# Benzoate degradation - Otariodibacter oris
KEGG pathway ooi00362
Organism: Otariodibacter oris (Prokaryotes > Bacteria > other Gammaproteobacteria > Otariodibacter)
Projected from a reference pathway through KEGG orthologs, so not all of it need apply to this organism.
Class: Metabolism > Xenobiotics biodegradation and metabolism

Reactions
- Cyclohexane-1-carboxylate => trans-4-Hydroxycyclohexanecarboxylate. Cyclohexane-1-carboxylate + 2 Reduced ferredoxin + Oxygen + 2 H+ <=> trans-4-Hydroxycyclohexanecarboxylate + 2 Oxidized ferredoxin + H2O (R13327, EC 1.14.15.40). Catalysed by ferredoxin, 2Fe-2S: A6A10_03015.
- 3-Oxoadipyl-CoA => Succinyl-CoA + Acetyl-CoA. Succinyl-CoA + Acetyl-CoA <=> CoA + 3-Oxoadipyl-CoA (R00829, EC 2.3.1.16). Catalysed by acetyl-CoA acyltransferase: A6A10_03245.
- 3-Hydroxypimeloyl-CoA => 3-Oxopimeloyl-CoA. 3-Hydroxypimeloyl-CoA + NAD+ <=> 3-Oxopimeloyl-CoA + NADH + H+ (R05305, EC 1.1.1.35). Catalysed by 3-hydroxyacyl-CoA dehydrogenase / enoyl-CoA hydratase / 3-hydroxybutyryl-CoA epimerase: A6A10_03250.
- 3-Oxopimeloyl-CoA => Glutaryl-CoA. 3-Oxopimeloyl-CoA + CoA <=> Glutaryl-CoA + Acetyl-CoA (R05586, EC 2.3.1.16). Catalysed by acetyl-CoA acyltransferase: A6A10_03245.
- Crotonoyl-CoA => (S)-3-Hydroxybutanoyl-CoA. (S)-3-Hydroxybutanoyl-CoA <=> Crotonoyl-CoA + H2O (R03026, EC 4.2.1.17). Catalysed by 3-hydroxyacyl-CoA dehydrogenase / enoyl-CoA hydratase / 3-hydroxybutyryl-CoA epimerase: A6A10_03250.
- Acetoacetyl-CoA => Acetyl-CoA. 2 Acetyl-CoA <=> CoA + Acetoacetyl-CoA (R00238, EC 2.3.1.16). Catalysed by acetyl-CoA acyltransferase: A6A10_03245.
- 2,6-Dihydroxybenzoate => Resorcinol. 2,6-Dihydroxybenzoate <=> Resorcinol + CO2 (R11353, EC 4.1.1.103). Catalysed by gamma-resorcylate decarboxylase: A6A10_07195.
